Propanoate degradation in Bifidobacterium adolescentis ATCC 15703

Class: Organic acid metabolism. Proteins placed by automatic annotation (unreviewed entries).

Member: aconitate hydratase (EC 4.2.1.3); 2-methylisocitrate dehydratase (EC 4.2.1.99). Genes: acn (BAD_1052, A1A2A0)
  citrate = D-threo-isocitrate [RHEA:10336]
  (2S,3R)-3-hydroxybutane-1,2,3-tricarboxylate = 2-methyl-cis-aconitate + H2O [RHEA:17941]
